# Protein homeostasis > autophagy > phagophore expansion > ATG8-binding cargo receptor activities

Organism: Punica granatum
Source: MapMan bin assignment (PLAZA 5.0)

Protein homeostasis > autophagy > phagophore expansion > ATG8-binding cargo receptor activities > cargo receptor protein (ATI1/2) (2):
PGR031G2850, PGR042G2528

Protein homeostasis > autophagy > phagophore expansion > ATG8-binding cargo receptor activities > cargo receptor protein (NBR1) (1):
- PGR044G1972

Protein homeostasis > autophagy > phagophore expansion > ATG8-binding cargo receptor activities > cargo receptor protein (ATI3) (2):
- PGR083G0067
- PGR042G0272

Protein homeostasis > autophagy > phagophore expansion > ATG8-binding cargo receptor activities > cargo receptor protein (PUX7/8/9/13) (3):
- PGR031G1229
- PGR042G2076
- PGR044G0319

Identifier: 19.3.3.1
Parent bin: Protein homeostasis > autophagy > phagophore expansion
Child terms with annotated genes: Protein homeostasis > autophagy > phagophore expansion > ATG8-binding cargo receptor activities > cargo receptor protein (ATI1/2) (2); Protein homeostasis > autophagy > phagophore expansion > ATG8-binding cargo receptor activities > cargo receptor protein (NBR1) (1); Protein homeostasis > autophagy > phagophore expansion > ATG8-binding cargo receptor activities > cargo receptor protein (ATI3) (2); Protein homeostasis > autophagy > phagophore expansion > ATG8-binding cargo receptor activities > cargo receptor protein (PUX7/8/9/13) (3)
